One subsystem of AGORA2 Lactobacillus siliginis DSM 22696, a genome-scale metabolic model of Lactobacillus siliginis DSM 22696, version 2.01: 4 reactions and 2 genes.
Reactions are grouped by the subsystem they have in other AGORA2 strains.

- Dimethylallyl diphosphate + Isopentenyl diphosphate → Geranyl diphosphate + Diphosphate in the cytoplasm. Dimethylallyltranstransferase (EC 2.5.1.1), encoded by Lactobacillus_siliginis_DSM_22696__.RAST.CDS.771 and unknown genes.
- Geranyl diphosphate + Isopentenyl diphosphate → Farnesyl diphosphate + Diphosphate in the cytoplasm. Geranyltranstransferase (EC 2.5.1.10), encoded by Lactobacillus_siliginis_DSM_22696__.RAST.CDS.771 and unknown genes.
- Farnesyl diphosphate + Isopentenyl diphosphate → Diphosphate + trans,trans,cis-Geranylgeranyl diphosphate in the cytoplasm. Farnesyltranstransferase (Trans, Trans, Cis-Geranylgeranyl Diphosphate-Generating) (EC 2.5.1.-), encoded by Lactobacillus_siliginis_DSM_22696__.RAST.CDS.2067.
- CoA + (R)-mevalonate + 2 NADP+ ⇌ 2 H+ + Hydroxymethylglutaryl-CoA + 2 NADPH in the cytoplasm. (R)-Mevalonate:NADP+ Oxidoreductase (Coa Acylating) (EC 1.1.1.34), no gene assigned.

Genes: Lactobacillus_siliginis_DSM_22696__.RAST.CDS.771, Lactobacillus_siliginis_DSM_22696__.RAST.CDS.2067

Subsystem: Cholesterol metabolism